L-tryptophan biosynthesis in Brachybacterium aquaticum

Class: Amino-acid biosynthesis. Proteins placed by automatic annotation (unreviewed entries).

Sub-pathway: L-tryptophan from chorismate
Step 1 of 5: anthranilate synthase (EC 4.1.3.27). Genes: trpE (HNR70_001370, A0A841AC87)
  chorismate + L-glutamine = anthranilate + pyruvate + L-glutamate + H(+) [RHEA:21732]
Step 2 of 5: anthranilate phosphoribosyltransferase (EC 2.4.2.18). Genes: trpD (HNR70_001441, A0A841AEW7)
  N-(5-phospho-beta-D-ribosyl)anthranilate + diphosphate = 5-phospho-alpha-D-ribose 1-diphosphate + anthranilate [RHEA:11768]
Step 4 of 5: indole-3-glycerol-phosphate synthase (EC 4.1.1.48). Genes: trpC (HNR70_001366, A0A841AC83)
  1-(2-carboxyphenylamino)-1-deoxy-D-ribulose 5-phosphate + H(+) = (1S,2R)-1-C-(indol-3-yl)glycerol 3-phosphate + CO2 + H2O [RHEA:23476]
Step 5 of 5: tryptophan synthase (EC 4.2.1.20). Genes: trpA (HNR70_001364, A0A841AD50), trpB (HNR70_001365, A0A841AE38)
  (1S,2R)-1-C-(indol-3-yl)glycerol 3-phosphate + L-serine = D-glyceraldehyde 3-phosphate + L-tryptophan + H2O [RHEA:10532]
